# Arginine and proline metabolism - Penaeus japonicus (kuruma prawn)
KEGG pathway pja00330
Organism: Penaeus japonicus (kuruma prawn) (Eukaryotes > Animals > other Arthropods > Crustaceans)
Projected from a reference pathway through KEGG orthologs, so not all of it need apply to this organism.
Class: Metabolism > Amino acid metabolism

Polyamine biosynthesis, arginine => ornithine => putrescine (module M00134, complete in this genome):
Step 1: L-Arginine => L-Ornithine. L-Arginine + H2O <=> L-Ornithine + Urea (R00551, EC 3.5.3.1). Catalysed by arginase: arg (122245968).
Step 2: L-Ornithine => Putrescine. L-Ornithine <=> Putrescine + CO2 (R00670, EC 4.1.1.17). Catalysed by ornithine decarboxylase: 122264437.

GABA biosynthesis, eukaryotes, putrescine => GABA (module M00135, complete in this genome):
Step 1: Putrescine => N-Acetylputrescine. Reaction R01156. No gene is listed for this step.
Step 2: N-Acetylputrescine => N4-Acetylaminobutanal. N-Acetylputrescine + H2O + Oxygen <=> N4-Acetylaminobutanal + Ammonia + Hydrogen peroxide (R04025, EC 1.4.3.4). Catalysed by monoamine oxidase: 122251567.
Step 3: N4-Acetylaminobutanal => 4-Acetamidobutanoate. N4-Acetylaminobutanal + NAD+ + H2O <=> 4-Acetamidobutanoate + NADH + H+ (R05050, EC 1.2.1.3). Catalysed by aldehyde dehydrogenase (NAD+): 122248064; aldehyde dehydrogenase family 9 member A1: LOC122249287 (122249287); aldehyde dehydrogenase family 7 member A1: Aldh7A1 (122248207).
Step 4: 4-Acetamidobutanoate => 4-Aminobutanoate. Reaction R01987. No gene is listed for this step.

Proline biosynthesis, glutamate => proline (module M00015, complete in this genome):
Step 1: L-Glutamate => L-Glutamyl 5-phosphate. ATP + L-Glutamate <=> ADP + L-Glutamyl 5-phosphate (R00239, EC 2.7.2.11). Catalysed by delta-1-pyrroline-5-carboxylate synthetase: P5CS (122265718).
Step 2: L-Glutamyl 5-phosphate => L-Glutamate 5-semialdehyde. L-Glutamate 5-semialdehyde + Orthophosphate + NADP+ <=> L-Glutamyl 5-phosphate + NADPH + H+ (R03313, EC 1.2.1.41). Catalysed by delta-1-pyrroline-5-carboxylate synthetase: P5CS.
Step 3: L-Glutamate 5-semialdehyde <=> (S)-1-Pyrroline-5-carboxylate. L-Glutamate 5-semialdehyde <=> (S)-1-Pyrroline-5-carboxylate + H2O (R03314). Non-enzymatic.
Step 4: (S)-1-Pyrroline-5-carboxylate <=> L-Proline. Reaction R01251. No gene is listed for this step.

Proline degradation, proline => glutamate (module M00970, complete in this genome):
Step 1: L-Proline => (S)-1-Pyrroline-5-carboxylate. L-Proline + Quinone <=> (S)-1-Pyrroline-5-carboxylate + Hydroquinone (R01253, EC 1.5.5.2). Catalysed by proline dehydrogenase: 122263489.
Step 2: (S)-1-Pyrroline-5-carboxylate <=> L-Glutamate 5-semialdehyde. L-Glutamate 5-semialdehyde <=> (S)-1-Pyrroline-5-carboxylate + H2O (R03314). Non-enzymatic.
Step 3: L-Glutamate 5-semialdehyde => L-Glutamate. L-Glutamate 5-semialdehyde + NADP+ + H2O <=> L-Glutamate + NADPH + H+ (R13148, EC 1.2.1.88). Catalysed by 1-pyrroline-5-carboxylate dehydrogenase: P5CDh1 (122265812).

Polyamine biosynthesis, arginine => agmatine => putrescine => spermidine (module M00133, partly present):
Step 1: L-Arginine => Agmatine. Reaction R00566. No gene is listed for this step.
Step 2: Agmatine => Putrescine. Reaction R01157. No gene is listed for this step.
Step 3: New starting compound: S-Adenosyl-L-methionine => S-Adenosylmethioninamine. S-Adenosyl-L-methionine + H+ <=> S-Adenosylmethioninamine + CO2 (R00178, EC 4.1.1.50). Catalysed by S-adenosylmethionine decarboxylase: SamDC (122266869).
Step 4: S-Adenosylmethioninamine + Putrescine => Spermidine. S-Adenosylmethioninamine + Putrescine <=> 5'-Methylthioadenosine + Spermidine (R01920, EC 2.5.1.16). Catalysed by spermidine synthase: SpdS (122256701).

Further reactions:
  L-Ornithine <=> L-Glutamate 5-semialdehyde. L-Ornithine + 2-Oxoglutarate <=> L-Glutamate 5-semialdehyde + L-Glutamate (R00667, EC 2.6.1.13). Catalysed by ornithine--oxo-acid transaminase: Oat (122256894).
  L-Arginine => L-Arginine phosphate. ATP + L-Arginine <=> ADP + L-Arginine phosphate (R00554, EC 2.7.3.3). Catalysed by arginine kinase: 122249885.
  L-Arginine => N(omega)-Hydroxyarginine. L-Arginine + Oxygen + NADPH + H+ <=> N(omega)-Hydroxyarginine + NADP+ + H2O (R00558, EC 1.14.13.39). Catalysed by nitric-oxide synthase, brain: 122253978.
  N(omega)-Hydroxyarginine => Nitric oxide. NADPH + 2 N(omega)-Hydroxyarginine + 2 Oxygen + H+ <=> NADP+ + 2 Nitric oxide + 2 L-Citrulline + 2 H2O (R00111, EC 1.14.13.39). Catalysed by nitric-oxide synthase, brain: 122253978.
  4-Guanidinobutanoate <=> 4-Aminobutanoate. 4-Guanidinobutanoate + H2O <=> 4-Aminobutanoate + Urea (R01990, EC 3.5.3.7). Catalysed by taurocyamine/4-guanidinobutanoate/3-guanidinopropanoate hydrolase: 122252527, 122252528.
  4-Aminobutanoate => Homocarnosine. Homocarnosine + H2O <=> 4-Aminobutanoate + L-Histidine (R01992, EC 3.4.13.18). Catalysed by cytosolic nonspecific dipeptidase: Cndp2 (122259274).
  4-Aminobutyraldehyde => 4-Aminobutanoate. 4-Aminobutyraldehyde + NADP+ + H2O <=> 4-Aminobutanoate + NADPH + H+ (R01986, EC 1.2.1.3). Catalysed by aldehyde dehydrogenase (NAD+): 122248064; aldehyde dehydrogenase family 9 member A1: LOC122249287; aldehyde dehydrogenase family 7 member A1: Aldh7A1.
  4-Aminobutyraldehyde => 4-Aminobutanoate. 4-Aminobutyraldehyde + NAD+ + H2O <=> 4-Aminobutanoate + NADH + H+ (R02549, EC 1.2.1.3). Catalysed by aldehyde dehydrogenase (NAD+): 122248064; aldehyde dehydrogenase family 9 member A1: LOC122249287; aldehyde dehydrogenase family 7 member A1: Aldh7A1.
  Putrescine => N-Acetylputrescine. Acetyl-CoA + Putrescine <=> CoA + N-Acetylputrescine (R01154, EC 2.3.1.57). Catalysed by diamine N-acetyltransferase: 122261528.
  S-Adenosylmethioninamine + Spermidine => Spermine. S-Adenosylmethioninamine + Spermidine <=> 5'-Methylthioadenosine + Spermine (R02869, EC 2.5.1.22). Catalysed by spermine synthase: Sms (122246305).
  Spermine => Spermidine. Spermine + Oxygen + H2O <=> Spermidine + 3-Aminopropanal + Hydrogen peroxide (R09076, EC 1.5.3.16). Catalysed by spermine oxidase: 122259681.
  L-Glutamate 5-semialdehyde => L-Glutamate. L-Glutamate 5-semialdehyde + NAD+ + H2O <=> L-Glutamate + NADH + H+ (R00245, EC 1.2.1.88). Catalysed by 1-pyrroline-5-carboxylate dehydrogenase: P5CDh1.
  (S)-1-Pyrroline-5-carboxylate => L-Glutamate. (S)-1-Pyrroline-5-carboxylate + NAD+ + 2 H2O <=> L-Glutamate + NADH + H+ (R00707, EC 1.2.1.88). Catalysed by 1-pyrroline-5-carboxylate dehydrogenase: P5CDh1.
  Hydroxyproline => L-1-Pyrroline-3-hydroxy-5-carboxylate. Hydroxyproline + Quinone <=> L-1-Pyrroline-3-hydroxy-5-carboxylate + Hydroquinone (R03295, EC 1.5.5.3). Catalysed by hydroxyproline dehydrogenase: 122250188.
  L-4-Hydroxyglutamate semialdehyde => L-erythro-4-Hydroxyglutamate. L-erythro-4-Hydroxyglutamate + NADH + H+ <=> L-4-Hydroxyglutamate semialdehyde + NAD+ + H2O (R05051, EC 1.2.1.88). Catalysed by 1-pyrroline-5-carboxylate dehydrogenase: P5CDh1.
  L-erythro-4-Hydroxyglutamate => (4R)-4-Hydroxy-2-oxoglutarate. L-erythro-4-Hydroxyglutamate + 2-Oxoglutarate <=> (4R)-4-Hydroxy-2-oxoglutarate + L-Glutamate (R05052, EC 2.6.1.1). Catalysed by aspartate aminotransferase, cytoplasmic: Got1 (122265690); aspartate aminotransferase, mitochondrial: Got2 (122245799).
  (4R)-4-Hydroxy-2-oxoglutarate => Glyoxylate + Pyruvate. (4R)-4-Hydroxy-2-oxoglutarate <=> Pyruvate + Glyoxylate (R00471, EC 4.1.3.16). Catalysed by 4-hydroxy-2-oxoglutarate aldolase: 122267255.
  L-1-Pyrroline-3-hydroxy-5-carboxylate => L-erythro-4-Hydroxyglutamate. L-1-Pyrroline-3-hydroxy-5-carboxylate + NAD+ + 2 H2O <=> L-erythro-4-Hydroxyglutamate + NADH + H+ (R04444, EC 1.2.1.88). Catalysed by 1-pyrroline-5-carboxylate dehydrogenase: P5CDh1.
  L-1-Pyrroline-3-hydroxy-5-carboxylate => L-erythro-4-Hydroxyglutamate. L-1-Pyrroline-3-hydroxy-5-carboxylate + NADP+ + 2 H2O <=> L-erythro-4-Hydroxyglutamate + NADPH + H+ (R04445, EC 1.2.1.88). Catalysed by 1-pyrroline-5-carboxylate dehydrogenase: P5CDh1.
  D-Proline => 1-Pyrroline-2-carboxylate. D-Proline + Oxygen <=> 1-Pyrroline-2-carboxylate + Hydrogen peroxide (R02894, EC 1.4.3.3). Catalysed by D-amino-acid oxidase: Daao2 (122249508).

Modules complete in this genome:
  Polyamine biosynthesis, arginine => ornithine => putrescine (M00134)
  GABA biosynthesis, eukaryotes, putrescine => GABA (M00135)
  Proline biosynthesis, glutamate => proline (M00015)
  Proline degradation, proline => glutamate (M00970)
  Proline metabolism (M00972)
